NAD(+) biosynthesis in Morganella morganii subsp. morganii KT

Class: Cofactor biosynthesis. Proteins placed by automatic annotation (unreviewed entries).

Sub-pathway: nicotinate D-ribonucleotide from nicotinate
Step 1 of 1: nicotinate phosphoribosyltransferase (EC 6.3.4.21). Genes: pncB (MU9_1554, M1RJW3)
  5-phospho-alpha-D-ribose 1-diphosphate + nicotinate + ATP + H2O = nicotinate beta-D-ribonucleotide + ADP + phosphate + diphosphate [RHEA:36163]

Sub-pathway: deamido-NAD(+) from nicotinate D-ribonucleotide
Step 1 of 1: nicotinate-nucleotide adenylyltransferase (EC 2.7.7.18). Genes: nadD (MU9_1346, J7SKV7)
  nicotinate beta-D-ribonucleotide + ATP + H(+) = deamido-NAD(+) + diphosphate [RHEA:22860]

Sub-pathway: NAD(+) from deamido-NAD(+) (L-Gln route)
Step 1 of 1: NAD(+) synthase (glutamine-hydrolyzing) (EC 6.3.5.1). Genes: nadE (MU9_1688, J7TDG1)
  deamido-NAD(+) + L-glutamine + ATP + H2O = L-glutamate + AMP + diphosphate + NAD(+) + H(+) [RHEA:24384]
